Organism: Galactobacter caseinivorans. Proteins placed by automatic annotation (unreviewed entries).

Other members. Genes: pafA (DWQ67_04790, A0A496PKQ2)

Pathway: protein pupylation (protein modification) in Galactobacter caseinivorans.
